D-glycero-D-manno-heptose 7-phosphate biosynthesis in Thalassospira lohafexi

Class: Carbohydrate biosynthesis. Proteins placed by automatic annotation (unreviewed entries).

Sub-pathway: D-glycero-alpha-D-manno-heptose 7-phosphate and D-glycero-beta-D-manno-heptose 7-phosphate from sedoheptulose 7-phosphate
Step 1 of 1: D-sedoheptulose-7-phosphate isomerase (EC 5.3.1.28). Genes: gmhA (COO92_08070, A0A2N3L7K7)
  2 D-sedoheptulose 7-phosphate = D-glycero-alpha-D-manno-heptose 7-phosphate + D-glycero-beta-D-manno-heptose 7-phosphate [RHEA:27489]
